Homologous recombination - Bacillus inaquosorum
KEGG pathway biq03440
Organism: Bacillus inaquosorum (Prokaryotes > Bacteria > Bacilli > Bacillus)
Projected from a reference pathway through KEGG orthologs, so not all of it need apply to this organism.
Class: Genetic Information Processing > Replication and repair

Genes:
- AN935_13510: single-stranded-DNA-specific exonuclease RecJ [K07462; EC 3.1.-.-]
- AN935_18300: single-stranded DNA-binding protein [K03111]
- AN935_20850: single-stranded DNA-binding protein [K03111]
- AN935_20955: DNA replication/repair protein RecF [K03629]
- AN935_12510: DNA repair protein RecO [K03584]
- AN935_00090: recombination protein RecR [K06187]
- AN935_08820: DNA recombination/repair protein RecA [K03553]
- AN935_14555: DNA polymerase I [K02335; EC 2.7.7.7]
- AN935_13575: Holliday junction ATP-dependent DNA helicase RuvA [K03550]
- AN935_13570: ATP-dependent DNA helicase RuvB [K03551; EC 5.6.2.4]
- AN935_08285: ATP-dependent DNA helicase RecG [K03655; EC 5.6.2.4]
- AN935_13435: hypothetical protein [K03581; EC 3.1.11.5]
- dnaE (AN935_14625): DNA polymerase III subunit alpha [K02337; EC 2.7.7.7]
- polC (AN935_08645): DNA polymerase III subunit alpha [K03763; EC 2.7.7.7]
- AN935_20945: DNA polymerase III subunit beta [K02338; EC 2.7.7.7]
- AN935_00080: DNA polymerase III subunit gamma/tau [K02343; EC 2.7.7.7]
- AN935_12660: DNA polymerase III subunit delta [K02340; EC 2.7.7.7]
- AN935_00140: DNA polymerase III subunit delta' [K02341; EC 2.7.7.7]
- AN935_08205: primosomal protein N' [K04066; EC 5.6.2.4]
